Organism: Panicum hallii
Source: MapMan bin assignment (PLAZA 5.0)

Genes assigned to this bin (2):
- Pahal.2G281000
- Pahal.2G486300

MapMan bin: Cell cycle organisation > germline development > embryogenesis > regulatory factor (GEX1)
Identifier: 13.7.4.1
Parent bin: Cell cycle organisation > germline development > embryogenesis
